Organism: Pediococcus claussenii ATCC BAA-344, genome GCF_000237995.1 (Bacilli); 6 of 20 orthologous groups of one pathway present.

- PurK, Phosphoribosylaminoimidazole carboxylase (NCAIR synthetase) (COG0026; EC 6.3.4.18): PECL_RS06080 (WP_050899585.1, 378 aa)
  5-amino-1-(5-phospho-beta-D-ribosyl)imidazole + hydrogencarbonate + ATP = 5-carboxyamino-1-(5-phospho-D-ribosyl)imidazole + ADP + phosphate + 2 H(+)
- PurB, Adenylosuccinate lyase (COG0015; EC 4.3.2.2): PECL_RS03780 (WP_014215263.1, 434 aa)
  (1) N(6)-(1,2-dicarboxyethyl)-AMP = fumarate + AMP. (2) (2S)-2-[5-amino-1-(5-phospho-beta-D-ribosyl)imidazole-4-carboxamido]succinate = 5-amino-1-(5-phospho-beta-D-ribosyl)imidazole-4-carboxamide + fumarate
- PurA, Adenylosuccinate synthase (COG0104; EC 6.3.4.4): PECL_RS03775 (WP_041534592.1, 430 aa)
  IMP + L-aspartate + GTP = N(6)-(1,2-dicarboxyethyl)-AMP + GDP + phosphate + 2 H(+)
- GuaB, IMP dehydrogenase/GMP reductase (COG0516; EC 1.1.1.205): PECL_RS00890 (WP_014214708.1, 323 aa), PECL_RS07900 (WP_014216061.1, 380 aa)
  IMP + NAD(+) + H2O = XMP + NADH + H(+)
- GuaA1, GMP synthase, glutamine amidotransferase domain (COG0518; EC 6.3.5.2): PECL_RS06500 (WP_014215775.1, 517 aa)
  XMP + L-glutamine + ATP + H2O = GMP + L-glutamate + AMP + diphosphate + 2 H(+)
- GuaA2, GMP synthase, PP-ATPase domain/subunit (COG0519; EC 6.3.5.2): PECL_RS06500 (WP_014215775.1, 517 aa)
  XMP + L-glutamine + ATP + H2O = GMP + L-glutamate + AMP + diphosphate + 2 H(+)
Not found in this genome: PurF (COG0034), PurD (COG0151), PurN (COG0299), PurT (COG0027), PurU (COG0788), PurL1 (COG0046), PurL2 (COG0047), PurS (COG1828), PurM (COG0150), PurE (COG0041), PurC (COG0152), PurH (COG0138), PurP (COG1759), PurO (COG3363)

Pathway or system: Purine biosynthesis.
